mevalonate pathway I

Organism: Streptococcus pneumoniae D39
Source: SPNE373153Cyc 17.0 (computationally predicted pathway/genome database)

Identifier: PWY-922
Synonyms: isoprenoid pathway; MVA pathway; isopentenyl diphosphate biosynthesis - mevalonate dependent
Pathway class: Hemiterpenes Biosynthesis; Fatty Acids and Lipids Biosynthesis; Cofactors, Prosthetic Groups, Electron Carriers Biosynthesis
Part of: superpathway of geranylgeranyldiphosphate biosynthesis I (via mevalonate)
Evidence: computational

Steps:
1. 2 acetyl-CoA => acetoacetyl-CoA + coenzyme A (EC 2.3.1.9; ACETYL-COA-ACETYLTRANSFER-RXN)
   no enzyme is linked to this step in the database
2. acetoacetyl-CoA + H2O + acetyl-CoA => H+ + coenzyme A + (S)-3-hydroxy-3-methylglutaryl-CoA (EC 2.3.3.10; HYDROXYMETHYLGLUTARYL-COA-SYNTHASE-RXN)
   enzyme: hydroxymethylglutaryl-CoA synthase, encoded by mvaS (SPD_1537); located in unknown space
3. 2 H+ + 2 NADPH + (S)-3-hydroxy-3-methylglutaryl-CoA => 2 NADP+ + coenzyme A + (R)-mevalonate (EC 1.1.1.34; 1.1.1.34-RXN)
   enzyme: 3-hydroxy-3-methylglutaryl-coenzyme A reductase, encoded by SPD_1536; located in cytoplasm; evidence: computational, PMID 15189570
4. (R)-mevalonate + ATP => H+ + mevalonate-5-phosphate + ADP (EC 2.7.1.36; MEVALONATE-KINASE-RXN)
   enzyme: mevalonate kinase, encoded by mvk (SPD_0346); located in cytoplasm
5. mevalonate-5-phosphate + ATP => mevalonate-diphosphate + ADP (EC 2.7.4.2; PHOSPHOMEVALONATE-KINASE-RXN)
   enzyme: phosphomevalonate kinase, encoded by mvaK2 (SPD_0348); located in cytoplasm
6. mevalonate-diphosphate + ATP => isopentenyl diphosphate + CO2 + ADP + phosphate (EC 4.1.1.33; DIPHOSPHOMEVALONTE-DECARBOXYLASE-RXN)
   enzyme: diphosphomevalonate decarboxylase, encoded by mvaD (SPD_0347); located in cytoplasm
7. isopentenyl diphosphate <=> dimethylallyl diphosphate (EC 5.3.3.2; IPPISOM-RXN)
   enzyme: isopentenyl pyrophosphate isomerase, encoded by fni (SPD_0349); located in cytoplasm

Genes (6): mvaS, SPD_1536, mvk, mvaK2, mvaD, fni
